Glutathione redox reactions I

Organism: Nelumbo nucifera
Source: Plant Reactome R-NNU-1119437

Inferred computationally, by protein orthology, from the curated rice pathway; names of forms and residue numbers follow that pathway's proteins.

Part of: Cofactor biosyntheses

Steps in order:

Step 1: glutathione peroxidase
Inputs: H2O2 + 2 GSH
Outputs: GSSG + 2 H2O
Takes place in: cytosol
Enzyme or catalyst: Glutathione peroxidase., glutathione peroxidase activity (EC 1.11.1.9)
Where:
  GSH = glutathionate(1-)
  GSSG = glutathione disulfide(2-)
  Glutathione peroxidase. = any of Homologues of glutathione peroxidase domain containing protein (LOC_OS04G46960.1), NNU_01528-RA
  Homologues of glutathione peroxidase domain containing protein (LOC_OS04G46960.1) = any of NNU_08709-RA, NNU_21000-RA
Leads to: step 2

Step 2: Glutathione-disulfide reductase
Inputs: GSSG + NADPH + H+
Outputs: 2 GSH + NADP+
Takes place in: cytosol
Enzyme or catalyst: Homologues of glutathione-disulfide reductase (LOC_OS03G06740.1), glutathione-disulfide reductase (NADPH) activity (EC 1.8.1.7)
Where:
  Homologues of glutathione-disulfide reductase (LOC_OS03G06740.1) = any of NNU_00450-RA, NNU_07724-RA
Leads to: step 1

Participating genes (5): NNU_00450-RA, NNU_01528-RA, NNU_07724-RA, NNU_08709-RA, NNU_21000-RA